Two-component system - Streptomyces bathyalis
KEGG pathway sbat02020
Organism: Streptomyces bathyalis (Prokaryotes > Bacteria > Actinomycetota > Streptomyces)
The steps and any description are KEGG's general ones. This genome's genes are matched to them by orthology.
Class: Environmental Information Processing > Signal transduction

## Interactions and regulation (reference wiring, genes placed by orthology)
  Key: -> activation, -| inhibition, => induced expression, =| repressed expression, --- binding, -+- dissociation, ..> indirect effect, -/- lost interaction, ... state change.
  Orthophosphate is linked to G4Z16_18725 [senX3] (relation type not given)
  G4Z16_18725 [senX3] -> G4Z16_18730 [regX3] (phosphorylation)
  G4Z16_18730 [regX3] => pstS/G4Z16_20580 [pstS]; G4Z16_18725 [senX3]
  Potassium cation -> G4Z16_01935 [kdpD]
  G4Z16_01935 [kdpD] -> G4Z16_16450 [kdpE] (phosphorylation)
  G4Z16_16450 [kdpE] => kdpA; kdpB; G4Z16_01945 [kdpC]
  G4Z16_17690 [desK] -> G4Z16_17685 [desR]/G4Z16_22850 [desR] (phosphorylation)
  G4Z16_18635 [mprB] -> G4Z16_18630 [mprA] (phosphorylation)
  G4Z16_18630 [mprA] => G4Z16_15595 [pepD]
  CO is linked to G4Z16_20355 [devS] (relation type not given)
  G4Z16_20355 [devS] -> G4Z16_16645 [devR]/G4Z16_20360 [devR] (phosphorylation)
  Nitric oxide is linked to G4Z16_20355 [devS] (relation type not given)
  Oxygen is linked to G4Z16_14655 [prrB] (relation type not given)
  G4Z16_11240 [mtrB]/G4Z16_21615 [mtrB] -> G4Z16_21610 [mtrA] (phosphorylation)
  G4Z16_21610 [mtrA] => dnaA
  G4Z16_07960 [glnD] -> G4Z16_07965 [glnB]
  G4Z16_05555 [vanSAc] -> G4Z16_05550 [vanRAc] (phosphorylation)
  G4Z16_05550 [vanRAc] => G4Z16_14910 [vanX]/G4Z16_30590 [vanX]; G4Z16_25085 [vanJ]; G4Z16_31915 [vanY]

## Genes
  G4Z16_02130: alkaline phosphatase [K01113; EC 3.1.3.1]
  G4Z16_24975: alkaline phosphatase [K01113; EC 3.1.3.1]
  G4Z16_26355: alkaline phosphatase [K01113; EC 3.1.3.1]
  G4Z16_30975: alkaline phosphatase [K01113; EC 3.1.3.1]
  G4Z16_18725: two-component sensor histidine kinase [K07768; EC 2.7.13.3]
  G4Z16_18730: response regulator transcription factor [K07776]
  pstS (G4Z16_18255): phosphate ABC transporter substrate-binding protein PstS [K02040]
  G4Z16_20580: phosphate ABC transporter substrate-binding protein [K02040]
  uraH (G4Z16_05240): hydroxyisourate hydrolase [K07127; EC 3.5.2.17]
  whiG (G4Z16_07830): RNA polymerase sigma factor WhiG [K02405]
  G4Z16_01935: sensor histidine kinase KdpD [K07646; EC 2.7.13.3]
  G4Z16_16450: response regulator [K07667]
  kdpA (G4Z16_01955): potassium-transporting ATPase subunit KdpA [K01546]
  kdpB (G4Z16_01950): potassium-transporting ATPase subunit KdpB [K01547; EC 7.2.2.6]
  G4Z16_01945: potassium-transporting ATPase subunit C [K01548]
  G4Z16_13625: tripartite tricarboxylate transporter permease [K07793]
  G4Z16_15140: tripartite tricarboxylate transporter permease [K07793]
  G4Z16_13620: tripartite tricarboxylate transporter TctB family protein [K07794]
  G4Z16_13615: tripartite tricarboxylate transporter substrate binding protein [K07795]
  G4Z16_15145: hypothetical protein [K07795]
  G4Z16_27020: heme A synthase [K02259; EC 1.17.99.9]
  G4Z16_18635: HAMP domain-containing histidine kinase [K07653; EC 2.7.13.3]
  G4Z16_18630: response regulator transcription factor [K07669]
  G4Z16_15595: PDZ domain-containing protein [K08372; EC 3.4.21.-]
  G4Z16_11240: HAMP domain-containing histidine kinase [K07654; EC 2.7.13.3]
  G4Z16_21615: HAMP domain-containing histidine kinase [K07654; EC 2.7.13.3]
  G4Z16_21610: response regulator transcription factor [K07670]
  dnaA (G4Z16_16190): chromosomal replication initiator protein DnaA [K02313]
  G4Z16_14655: HAMP domain-containing histidine kinase [K07655; EC 2.7.13.3]
  G4Z16_05555: HAMP domain-containing histidine kinase [K18351; EC 2.7.13.3]
  G4Z16_05550: response regulator transcription factor [K18352]
  G4Z16_14910: M15 family metallopeptidase [K08641; EC 3.4.13.22]
  G4Z16_30590: M15 family metallopeptidase [K08641; EC 3.4.13.22]
  G4Z16_31915: M15 family metallopeptidase [K07260; EC 3.4.17.14]
  G4Z16_25085: hypothetical protein [K18353]
  G4Z16_06540: gallidermin/nisin family lantibiotic [K20482]
  G4Z16_00535: lantibiotic dehydratase [K20483; EC 3.13.2.4]
  G4Z16_06545: lantibiotic dehydratase [K20483; EC 3.13.2.4]
  G4Z16_00530: lanthionine synthetase C family protein [K20484; EC 3.13.2.4]
  G4Z16_06550: lanthionine synthetase C family protein [K20484; EC 3.13.2.4]
  G4Z16_06500: ATP-binding cassette domain-containing protein [K20490]
  G4Z16_06495: ABC transporter permease subunit [K20491]
  G4Z16_02495: CoA ester lyase [K01644; EC 4.1.3.34]
  G4Z16_04720: CoA ester lyase [K01644; EC 4.1.3.34]
  G4Z16_07530: CoA ester lyase [K01644; EC 4.1.3.34]
  G4Z16_07565: CoA ester lyase [K01644; EC 4.1.3.34]
  G4Z16_26560: CoA ester lyase [K01644; EC 4.1.3.34]
  G4Z16_30030: CoA ester lyase [K01644; EC 4.1.3.34]
  G4Z16_09810: NADP-dependent malic enzyme [K00027; EC 1.1.1.38]
  G4Z16_21840: NAD-dependent malic enzyme [K00027; EC 1.1.1.38]
  G4Z16_17690: sensor histidine kinase [K07778; EC 2.7.13.3]
  G4Z16_17685: response regulator transcription factor [K07693]
  G4Z16_22850: response regulator transcription factor [K07693]
  G4Z16_20355: GAF domain-containing sensor histidine kinase [K07682; EC 2.7.13.3]
  G4Z16_16645: response regulator transcription factor [K07695]
  G4Z16_20360: response regulator transcription factor [K07695]
  G4Z16_10780: hypothetical protein [K02651]
  cpaB (G4Z16_10810): Flp pilus assembly protein CpaB [K02279]
  G4Z16_10805: AAA family ATPase [K02282]
  G4Z16_10795: CpaF family protein [K02283; EC 7.4.2.8]
  G4Z16_13985: TadA family conjugal transfer-associated ATPase [K02283; EC 7.4.2.8]
  G4Z16_10790: hypothetical protein [K12510]
  G4Z16_13980: hypothetical protein [K12510]
  G4Z16_10785: type II secretion system F family protein [K12511]
  G4Z16_13975: hypothetical protein [K12511]
  G4Z16_07960: [protein-PII] uridylyltransferase [K00990; EC 2.7.7.59]
  G4Z16_07965: P-II family nitrogen regulator [K04751]
  G4Z16_25115: glutamine synthetase [K01915; EC 6.3.1.2]
  glnA (G4Z16_25255): type I glutamate--ammonia ligase [K01915; EC 6.3.1.2]
  G4Z16_28850: glutamine synthetase [K01915; EC 6.3.1.2]
  G4Z16_03200: acetyl-CoA C-acetyltransferase [K00626; EC 2.3.1.9]
  G4Z16_03665: acetyl-CoA C-acetyltransferase [K00626; EC 2.3.1.9]
  G4Z16_08945: acetyl-CoA C-acetyltransferase [K00626; EC 2.3.1.9]
  G4Z16_12700: acetyl-CoA C-acetyltransferase [K00626; EC 2.3.1.9]
  G4Z16_21225: acetyl-CoA C-acetyltransferase [K00626; EC 2.3.1.9]
  dctA (G4Z16_08570): C4-dicarboxylate transporter DctA [K11103]
  G4Z16_08765: cation:dicarboxylase symporter family transporter [K11103]
  G4Z16_12880: cation:dicarboxylase symporter family transporter [K11103]
  G4Z16_15910: cation:dicarboxylase symporter family transporter [K11103]
  G4Z16_28305: hydrogenase expression protein HypE [K06282; EC 1.12.99.6]
  G4Z16_28300: nickel-dependent hydrogenase large subunit [K06281; EC 1.12.99.6]
  G4Z16_25430: hypothetical protein [K11688]
  G4Z16_30055: hypothetical protein [K11688]
  G4Z16_30060: TRAP transporter small permease [K11689]
  G4Z16_30065: TRAP transporter large permease [K11690]
  G4Z16_14045: Crp/Fnr family transcriptional regulator [K10914]
  G4Z16_09350: cytochrome ubiquinol oxidase subunit I [K00425; EC 7.1.1.7]
  G4Z16_15795: cytochrome ubiquinol oxidase subunit I [K00425; EC 7.1.1.7]
  G4Z16_09355: cytochrome d ubiquinol oxidase subunit II [K00426; EC 7.1.1.7]
  cydB (G4Z16_15790): cytochrome d ubiquinol oxidase subunit II [K00426; EC 7.1.1.7]
  G4Z16_09165: protein-tyrosine-phosphatase [K25307; EC 3.1.3.48]
  G4Z16_15840: low molecular weight phosphotyrosine protein phosphatase [K25307; EC 3.1.3.48]
  G4Z16_22270: glycoside hydrolase family 6 protein [K01179; EC 3.2.1.4]
  G4Z16_29845: cellulase family glycosylhydrolase [K01179; EC 3.2.1.4]
